# Amino acid metabolism > amino acid degradation > branched-chain amino acids > leucine > methylglutaconyl-CoA hydratase

Organism: Marchantia polymorpha
Source: MapMan bin assignment (MapMan store resource 538)

Genes assigned to this bin (1):
- mapoly0034s0004

Identifier: 4.6.7.5.3
Parent bin: Amino acid metabolism > amino acid degradation > branched-chain amino acids > leucine
